MapMan bin: Nucleotide metabolism > purines > catabolism > guanosine deaminase (GSDA)
Species: Ananas comosus
Database: MapMan bin assignment (PLAZA 5.0)
Identifier: 6.1.5.2
Parent bin: Nucleotide metabolism > purines > catabolism

Genes assigned to this bin (1):
- Aco000700
